One subsystem of EMBL GEMs Pseudomonas pachastrellae JCM 12285, a genome-scale metabolic model of Pseudomonas pachastrellae JCM 12285: 133 reactions and 55 genes.
The model file names no subsystems; reactions are grouped by the subsystem or pathway that their identifiers have in BiGG, VMH, KEGG or MetaCyc, so a group may be only a fragment of its pathway.

- 2-Acyl-sn-glycero-3-phosphoethanolamine (n-C14:0) [periplasm] => 2-Acyl-sn-glycero-3-phosphoethanolamine (n-C14:0) [cytosol]. 2-Acyl-sn-glycero-3-phosphoethanolamine (n-C14:0) transporter via facilitated diffusion (periplasm), no gene assigned.
- 2-Acyl-sn-glycero-3-phosphoethanolamine (n-C14:1) [periplasm] => 2-Acyl-sn-glycero-3-phosphoethanolamine (n-C14:1) [cytosol]. 2-Acyl-sn-glycero-3-phosphoethanolamine (n-C14:1) transporter via facilitated diffusion (periplasm), no gene assigned.
- 2-Acyl-sn-glycero-3-phosphoglycerol (n-C14:0) [periplasm] => 2-Acyl-sn-glycero-3-phosphoglycerol (n-C14:0) [cytosol]. 2-Acyl-sn-glycero-3-phosphoglycerol (n-C14:0) transporter via facilitated diffusion (periplasm), no gene assigned.
- 2-Acyl-sn-glycero-3-phosphoglycerol (n-C14:1) [periplasm] => 2-Acyl-sn-glycero-3-phosphoglycerol (n-C14:1) [cytosol]. 2-Acyl-sn-glycero-3-phosphoglycerol (n-C14:1) transporter via facilitated diffusion (periplasm), no gene assigned.
- H+ [periplasm] + 2-Dehydro-D-gluconate [periplasm] => H+ [cytosol] + 2-Dehydro-D-gluconate [cytosol]. 2DHGLCNkt tpp, no gene assigned.
- H+ [periplasm] + 3,4-Dihydroxybenzoate [periplasm] <=> H+ [cytosol] + 3,4-Dihydroxybenzoate [cytosol]. 3,4DHBZ1t LPAREN pp RPAREN, no gene assigned.
- 3-Hydroxypropanoate [cytosol] + H+ [cytosol] => 3-Hydroxypropanoate [periplasm] + H+ [periplasm]. 3-hydroxypropionate transport via proton symport (periplasm), no gene assigned.
- 5-Dehydro-D-gluconate [periplasm] + H+ [periplasm] <=> 5-Dehydro-D-gluconate [cytosol] + H+ [cytosol]. 5-Dehydro-D-gluconate transport via proton symport, reversible (periplasm), no gene assigned.
- Acetoacetate [periplasm] + H+ [periplasm] <=> Acetoacetate [cytosol] + H+ [cytosol]. Acetoacetate transport via proton symport  (periplasm), no gene assigned.
- Acetaldehyde [periplasm] <=> Acetaldehyde [cytosol]. Acetaldehyde reversible transport (periplasm), spontaneous (no gene).
- Cis-Aconitate [periplasm] => Cis-Aconitate [cytosol]. Cisaconitate transport periplasm, no gene assigned.
- O-Acetyl-L-serine [cytosol] => O-Acetyl-L-serine [periplasm]. O-Acetyl-L-serine export via facilitated transport, encoded by BM116_RS09810 [WP_083724333_1].
- Acetate [periplasm] + H+ [periplasm] <=> Acetate [cytosol] + H+ [cytosol]. Acetate reversible transport via proton symport (periplasm), encoded by BM116_RS16520 [WP_083727834_1].
- Acetate [periplasm] + Sodium [periplasm] <=> Acetate [cytosol] + Sodium [cytosol]. Na+/Acetate symport (periplasm), encoded by BM116_RS16520 [WP_083727834_1].
- Adenine [periplasm] + H+ [periplasm] <=> Adenine [cytosol] + H+ [cytosol]. Adenine transport via proton symport (reversible) (periplasm), encoded by BM116_RS17465 [WP_083728248_1].
- L-Alanine [periplasm] + Sodium [periplasm] => L-Alanine [cytosol] + Sodium [cytosol]. L-alanine transport in via sodium symport (periplasm), encoded by BM116_RS07090 [WP_083725303_1].
- L-Arabinose [cytosol] + H+ [periplasm] => H+ [cytosol] + L-Arabinose [periplasm]. L-arabinose transport via proton antiport (periplasm), encoded by WP_083728433.1.
- L-Arginine [cytosol] + H+ [periplasm] => H+ [cytosol] + L-Arginine [periplasm]. L-arginine transport out via proton antiport (cytoplasm to periplasm), encoded by BM116_RS04800 [WP_090475024_1].
- L-Asparagine [periplasm] + H+ [periplasm] <=> L-Asparagine [cytosol] + H+ [cytosol]. L-asparagine reversible transport via proton symport (periplasm), no gene assigned.
- Arsenite [cytosol] + Sodium [periplasm] => Sodium [cytosol] + Arsenite [periplasm]. Arsenite transporter via sodium antiport (periplasm), encoded by arsB [WP_083729075_1].
- Beta-Alanine [periplasm] + H+ [periplasm] => Beta-Alanine [cytosol] + H+ [cytosol]. Beta-alanine transport in via proton symport (periplasm), no gene assigned.
- H+ [periplasm] + Butanol [periplasm] <=> H+ [cytosol] + Butanol [cytosol]. Butanol transport via proton symport (periplasm), no gene assigned.
- Butyrate (n-C4:0) [periplasm] + H+ [periplasm] <=> Butyrate (n-C4:0) [cytosol] + H+ [cytosol]. Butyrate transport via proton symport, reversible (periplasm), encoded by BM116_RS16520 [WP_083727834_1].
- Butyrate (n-C4:0) [periplasm] + Sodium [periplasm] => Butyrate (n-C4:0) [cytosol] + Sodium [cytosol]. Butyrate transport via sodium symport (periplasm), encoded by BM116_RS16520 [WP_083727834_1].
- H+ [periplasm] + Benzoate [periplasm] => H+ [cytosol] + Benzoate [cytosol]. Benzoate transport in via proton symport (periplasm), no gene assigned.
- Catechol [periplasm] <=> Catechol [cytosol]. Catechol transport via diffusion   periplasm, no gene assigned.
- Choline [periplasm] + H+ [periplasm] => Choline [cytosol] + H+ [cytosol]. Choline transport via proton symport (periplasm), encoded by BM116_RS02485 [WP_083726147_1].
- Phosphoenolpyruvate [cytosol] + N,N'-diacetylchitobiose [periplasm] => Diacetylchitobiose-6-phosphate [cytosol] + Pyruvate [cytosol]. Chitobiose transport via PEP:Pyr PTS (periplasm), encoded by ptsP [WP_083727943_1].
- H+ [periplasm] + Pyruvate [periplasm] <=> H+ [cytosol] + Pyruvate [cytosol]. Pyruvate reversible transport via proton symport (periplasm), encoded by BM116_RS16520 [WP_083727834_1].
- Succinate [cytosol] + Citrate [periplasm] => Citrate [cytosol] + Succinate [periplasm]. Citrate transport via succinate antiport (periplasm), no gene assigned.
- Succinate [cytosol] + L-tartrate [periplasm] <=> L-tartrate [cytosol] + Succinate [periplasm]. Tartrate/succinate antiporter (periplasm), no gene assigned.
- CO2 [periplasm] <=> CO2 [cytosol]. CO2 transporter via diffusion (periplasm), spontaneous (no gene).
- Cytosine [periplasm] + H+ [periplasm] => Cytosine [cytosol] + H+ [cytosol]. Cytosine transport in via proton symport (periplasm), encoded by codB [WP_083728488_1].
- ATP [cytosol] + L-Cysteine [cytosol] + H2O [cytosol] => ADP [cytosol] + H+ [cytosol] + Phosphate [cytosol] + L-Cysteine [periplasm]. L-cysteine export via ABC system (cytoplasm to periplasm) (EC 3.6.3.21), encoded by cydD [WP_083728322_1] and cydC [WP_083728323_1].
- L-Cysteine [cytosol] => L-Cysteine [periplasm]. L-cysteine export via facilitated transport, encoded by BM116_RS09810 [WP_083724333_1].
- Ethanol [periplasm] <=> Ethanol [cytosol]. Ethanol reversible transport via diffusion (periplasm), spontaneous (no gene).
- Formaldehyde [periplasm] <=> Formaldehyde [cytosol]. Formaldehyde transport via diffusion (periplasm), spontaneous (no gene).
- Formamide [cytosol] <=> Formamide [periplasm]. Formamide transport, no gene assigned.
- ATP [cytosol] + H2O [cytosol] + Sn-Glycero-3-phosphocholine [periplasm] => ADP [cytosol] + Sn-Glycero-3-phosphocholine [cytosol] + H+ [cytosol] + Phosphate [cytosol]. Sn-glycerol-3-phosphocholine transport via ABC system (periplasm), no gene assigned.
- ATP [cytosol] + H2O [cytosol] + Glycerophosphoglycerol [periplasm] => ADP [cytosol] + Glycerophosphoglycerol [cytosol] + H+ [cytosol] + Phosphate [cytosol]. Sn-glycerol-3-phosphoglycerol transport via ABC system (periplasm), no gene assigned.
- ATP [cytosol] + H2O [cytosol] + Sn-Glycero-3-phospho-1-inositol [periplasm] => ADP [cytosol] + Sn-Glycero-3-phospho-1-inositol [cytosol] + H+ [cytosol] + Phosphate [cytosol]. Sn-glycerol-3-phosphoethanolamine transport via ABC system (periplasm), no gene assigned.
- ATP [cytosol] + H2O [cytosol] + Glycerophosphoserine [periplasm] => ADP [cytosol] + Glycerophosphoserine [cytosol] + H+ [cytosol] + Phosphate [cytosol]. Sn-glycerol-3-phosphoserine transport via ABC system (periplasm), no gene assigned.
- D-Galacturonate [periplasm] + H+ [periplasm] <=> D-Galacturonate [cytosol] + H+ [cytosol]. D-galacturonate transport via proton symport, reversible (periplasm), encoded by BM116_RS09260 [WP_083724143_1].
- D-Gluconate [periplasm] + H+ [periplasm] <=> D-Gluconate [cytosol] + H+ [cytosol]. D-gluconate transport via proton symport, reversible (periplasm), encoded by BM116_RS08335 [WP_083729322_1].
- D-Glucuronate [periplasm] + H+ [periplasm] <=> D-Glucuronate [cytosol] + H+ [cytosol]. D-glucuronate transport via proton symport, reversible (periplasm), encoded by BM116_RS09260 [WP_083724143_1].
- L-Glutamate [periplasm] + Sodium [periplasm] => L-Glutamate [cytosol] + Sodium [cytosol]. Na+/glutamate symport (periplasm), encoded by gltS [WP_090474988_1].
- Glycine betaine [periplasm] + H+ [periplasm] => Glycine betaine [cytosol] + H+ [cytosol]. Glycine betaine transport via proton symport (periplasm), no gene assigned.
- ATP [cytosol] + H2O [cytosol] + Glycerol 2-phosphate [periplasm] => ADP [cytosol] + Glycerol 2-phosphate [cytosol] + H+ [cytosol] + Phosphate [cytosol]. Sn-Glycerol 2-phosphate transport via ABC system (periplasm), no gene assigned.
- Glycolate [periplasm] + H+ [periplasm] <=> Glycolate [cytosol] + H+ [cytosol]. Glycolate transport via proton symport, reversible (periplasm), no gene assigned.
- Glycerol [cytosol] <=> Glycerol [periplasm]. Glycerol transport via channel (periplasm), spontaneous (no gene).
- Glycine [periplasm] + Sodium [periplasm] => Glycine [cytosol] + Sodium [cytosol]. Glycine transport in via sodium symport (periplasm), encoded by BM116_RS07090 [WP_083725303_1].
- ATP [cytosol] + Reduced glutathione [cytosol] + H2O [cytosol] => ADP [cytosol] + H+ [cytosol] + Phosphate [cytosol] + Reduced glutathione [periplasm]. Glutathione export via ABC system (cytoplasm to periplasm), encoded by cydD [WP_083728322_1] and cydC [WP_083728323_1].
- Guanine [periplasm] <=> Guanine [cytosol]. Guanine transport via diffusion (periplasm), no gene assigned.
- H2O [periplasm] <=> H2O [cytosol]. H2O transport via diffusion (periplasm), spontaneous (no gene).
- Hydrogen sulfide [cytosol] => Hydrogen sulfide [periplasm]. H2s transport (periplasm), spontaneous (no gene).
- 3-hydroxycinnamic acid [periplasm] + H+ [periplasm] <=> 3-hydroxycinnamic acid [cytosol] + H+ [cytosol]. 3-hydroxycinnamic acid transport via proton symport, reversible (periplasm), encoded by BM116_RS07445 [WP_090475086_1].
- H+ [periplasm] + Hexanoate (n-C6:0) [periplasm] <=> H+ [cytosol] + Hexanoate (n-C6:0) [cytosol]. Hexanoate transport via proton symport, reversible (periplasm), no gene assigned.
- L-Homoserine [cytosol] + H+ [periplasm] => H+ [cytosol] + L-Homoserine [periplasm]. L-homoserineserine efflux via proton symport, encoded by BM116_RS12735 [WP_083727487_1].
- 3-(3-hydroxy-phenyl)propionate [periplasm] + H+ [periplasm] <=> 3-(3-hydroxy-phenyl)propionate [cytosol] + H+ [cytosol]. 3-(3-hydroxyphenyl)propionate transport via proton symport, reversible (periplasm), encoded by BM116_RS07445 [WP_090475086_1].
- H+ [periplasm] + Isocitrate [periplasm] <=> H+ [cytosol] + Isocitrate [cytosol]. ICITt kt, no gene assigned.
- ATP [cytosol] + H2O [cytosol] + L-Isoleucine [periplasm] => ADP [cytosol] + H+ [cytosol] + L-Isoleucine [cytosol] + Phosphate [cytosol]. L-isoleucine transport via ABC system (periplasm), encoded by BM116_RS04335 [WP_083723570_1] and livG [WP_083723572_1] and BM116_RS04315 [WP_083723574_1] and livH [WP_083723783_1] and livM [WP_083723785_1].
- H+ [periplasm] + L-Isoleucine [periplasm] <=> H+ [cytosol] + L-Isoleucine [cytosol]. L-isoleucine reversible transport via proton symport (periplasm), encoded by WP_090475261.1.
- H+ [cytosol] + Indole [cytosol] => H+ [periplasm] + Indole [periplasm]. Indole transport via proton symport, irreversible (periplasm), encoded by BM116_RS09755 [WP_083724319_1] or BM116_RS06615 [WP_083726775_1] or (BM116_RS06620 [WP_083726773_1] and BM116_RS06615 [WP_083726775_1]) or (BM116_RS10705 [WP_083725456_1] and BM116_RS06620 [WP_083726773_1] and BM116_RS06615 [WP_083726775_1]).
- ATP [cytosol] + H2O [cytosol] + L-Leucine [periplasm] => ADP [cytosol] + H+ [cytosol] + L-Leucine [cytosol] + Phosphate [cytosol]. L-leucine transport via ABC system (periplasm), encoded by (livG [WP_083723572_1] and BM116_RS04315 [WP_083723574_1] and livH [WP_083723783_1] and livM [WP_083723785_1]) or (BM116_RS04335 [WP_083723570_1] and livG [WP_083723572_1] and BM116_RS04315 [WP_083723574_1] and livH [WP_083723783_1] and livM [WP_083723785_1]).
- H+ [periplasm] + L-Leucine [periplasm] <=> H+ [cytosol] + L-Leucine [cytosol]. L-leucine reversible transport via proton symport (periplasm), encoded by WP_090475261.1.
- H+ [periplasm] + L-Lactate [periplasm] <=> H+ [cytosol] + L-Lactate [cytosol]. L-lactate reversible transport via proton symport (periplasm), no gene assigned.
- 2 H+ [periplasm] + D-Malate [periplasm] => 2 H+ [cytosol] + D-Malate [cytosol]. D-Malate transport via proton symport (2 H) (periplasm), no gene assigned.
- Melibiose [cytosol] + H+ [periplasm] => H+ [cytosol] + Melibiose [periplasm]. Melibiose transport in via antiport (periplasm), encoded by WP_083728433.1.
- Methanol [periplasm] <=> Methanol [cytosol]. Methanol reversible transport via diffusion (periplasm), spontaneous (no gene).
- ATP [cytosol] + H2O [cytosol] + L-Methionine [periplasm] => ADP [cytosol] + H+ [cytosol] + L-Methionine [cytosol] + Phosphate [cytosol]. L-methionine transport via ABC system (periplasm), encoded by phnE [WP_010466252_1] and ftsE [WP_083724042_1].
- Nicotinate [periplasm] => Nicotinate [cytosol]. Nicotinic acid uptake (periplasm), no gene assigned.
- Potassium [cytosol] + Ammonium [periplasm] => Ammonium [cytosol] + Potassium [periplasm]. Ammonium transport out via K+ antiport (periplasm), encoded by BM116_RS16945 [WP_083728975_1].
- NMN [periplasm] => NMN [cytosol]. NMN permease (periplasm), encoded by pnuC [WP_083724257_1].
- Formate [cytosol] + Oxalate [periplasm] <=> Oxalate [cytosol] + Formate [periplasm]. Oxalate:Formate antiporter (periplasm), no gene assigned.
- ATP [cytosol] + H2O [cytosol] + 1,2-didodecanoyl-sn-glycerol 3-phosphate [cytosol] => ADP [cytosol] + H+ [cytosol] + Phosphate [cytosol] + 1,2-didodecanoyl-sn-glycerol 3-phosphate [periplasm]. Phosphatidate transport via ABC system (n-C12:0, periplasm), encoded by BM116_RS13450 [WP_083728589_1].
- ATP [cytosol] + H2O [cytosol] + 1,2-ditetradecanoyl-sn-glycerol 3-phosphate [cytosol] => ADP [cytosol] + H+ [cytosol] + Phosphate [cytosol] + 1,2-ditetradecanoyl-sn-glycerol 3-phosphate [periplasm]. Phosphatidate transport via ABC system (n-C14:0, periplasm), encoded by BM116_RS13450 [WP_083728589_1].
- ATP [cytosol] + H2O [cytosol] + 1,2-ditetradec-7-enoyl-sn-glycerol 3-phosphate [cytosol] => ADP [cytosol] + H+ [cytosol] + Phosphate [cytosol] + 1,2-ditetradec-7-enoyl-sn-glycerol 3-phosphate [periplasm]. Phosphatidate transport via ABC system (n-C14:1, periplasm), encoded by BM116_RS13450 [WP_083728589_1].
- ATP [cytosol] + H2O [cytosol] + 1,2-dihexadecanoyl-sn-glycerol 3-phosphate [cytosol] => ADP [cytosol] + H+ [cytosol] + Phosphate [cytosol] + 1,2-dihexadecanoyl-sn-glycerol 3-phosphate [periplasm]. Phosphatidate transport via ABC system (n-C16:0, periplasm), encoded by BM116_RS13450 [WP_083728589_1].
- ATP [cytosol] + H2O [cytosol] + 1,2-dihexadec-9-enoyl-sn-glycerol 3-phosphate [cytosol] => ADP [cytosol] + H+ [cytosol] + Phosphate [cytosol] + 1,2-dihexadec-9-enoyl-sn-glycerol 3-phosphate [periplasm]. Phosphatidate transport via ABC system (n-C16:1, periplasm), encoded by BM116_RS13450 [WP_083728589_1].
- ATP [cytosol] + H2O [cytosol] + 1,2-dioctadecanoyl-sn-glycerol 3-phosphate [cytosol] => ADP [cytosol] + H+ [cytosol] + Phosphate [cytosol] + 1,2-dioctadecanoyl-sn-glycerol 3-phosphate [periplasm]. Phosphatidate transport via ABC system (n-C18:0, periplasm), encoded by BM116_RS13450 [WP_083728589_1].
- ATP [cytosol] + H2O [cytosol] + 1,2-dioctadec-11-enoyl-sn-glycerol 3-phosphate [cytosol] => ADP [cytosol] + H+ [cytosol] + Phosphate [cytosol] + 1,2-dioctadec-11-enoyl-sn-glycerol 3-phosphate [periplasm]. Phosphatidate transport via ABC system (n-C18:1, periplasm), encoded by BM116_RS13450 [WP_083728589_1].
- Sodium [periplasm] + Phenylacetic acid [periplasm] <=> Sodium [cytosol] + Phenylacetic acid [cytosol]. Phenylacetic acid transport via sodium symport MSF, no gene assigned.
- ATP [cytosol] + H2O [cytosol] + Phosphatidylethanolamine (didodecanoyl, n-C12:0) [cytosol] => ADP [cytosol] + H+ [cytosol] + Phosphate [cytosol] + Phosphatidylethanolamine (didodecanoyl, n-C12:0) [periplasm]. Phosphatidylethanolamine transport via ABC system (n-C12:0, periplasm), encoded by msbA [WP_083725444_1] or BM116_RS13450 [WP_083728589_1].
- ATP [cytosol] + H2O [cytosol] + Phosphatidylethanolamine (ditetradecanoyl, n-C14:0) [cytosol] => ADP [cytosol] + H+ [cytosol] + Phosphate [cytosol] + Phosphatidylethanolamine (ditetradecanoyl, n-C14:0) [periplasm]. Phosphatidylethanolamine transport via ABC system (n-C14:0, periplasm), encoded by BM116_RS13450 [WP_083728589_1].
- ATP [cytosol] + H2O [cytosol] + Phosphatidylethanolamine (ditetradec-7-enoyl, n-C14:1) [cytosol] => ADP [cytosol] + H+ [cytosol] + Phosphate [cytosol] + Phosphatidylethanolamine (ditetradec-7-enoyl, n-C14:1) [periplasm]. Phosphatidylethanolamine transport via ABC system (n-C14:1, periplasm), encoded by BM116_RS13450 [WP_083728589_1].
- ATP [cytosol] + H2O [cytosol] + Phosphatidylethanolamine (dihexadecanoyl, n-C16:0) [cytosol] => ADP [cytosol] + H+ [cytosol] + Phosphate [cytosol] + Phosphatidylethanolamine (dihexadecanoyl, n-C16:0) [periplasm]. Phosphatidylethanolamine transport via ABC system (n-C16:0, periplasm), encoded by msbA [WP_083725444_1] or BM116_RS13450 [WP_083728589_1].
- ATP [cytosol] + H2O [cytosol] + Phosphatidylethanolamine (dihexadec-9enoyl, n-C16:1) [cytosol] => ADP [cytosol] + H+ [cytosol] + Phosphate [cytosol] + Phosphatidylethanolamine (dihexadec-9enoyl, n-C16:1) [periplasm]. Phosphatidylethanolamine transport via ABC system (n-C16:1, periplasm), encoded by msbA [WP_083725444_1] or BM116_RS13450 [WP_083728589_1].
- ATP [cytosol] + H2O [cytosol] + Phosphatidylethanolamine (dioctadecanoyl, n-C18:0) [cytosol] => ADP [cytosol] + H+ [cytosol] + Phosphate [cytosol] + Phosphatidylethanolamine (dioctadecanoyl, n-C18:0) [periplasm]. Phosphatidylethanolamine transport via ABC system (n-C18:0, periplasm), encoded by msbA [WP_083725444_1] or BM116_RS13450 [WP_083728589_1].
- ATP [cytosol] + H2O [cytosol] + Phosphatidylethanolamine (dioctadec-11-enoyl, n-C18:1) [cytosol] => ADP [cytosol] + H+ [cytosol] + Phosphate [cytosol] + Phosphatidylethanolamine (dioctadec-11-enoyl, n-C18:1) [periplasm]. Phosphatidylethanolamine transport via ABC system (n-C18:1, periplasm), encoded by msbA [WP_083725444_1] or BM116_RS13450 [WP_083728589_1].
- ATP [cytosol] + H2O [cytosol] + Phosphatidylglycerol (didodecanoyl, n-C12:0) [cytosol] => ADP [cytosol] + H+ [cytosol] + Phosphate [cytosol] + Phosphatidylglycerol (didodecanoyl, n-C12:0) [periplasm]. Phosphatidylglycerol transport via ABC system (n-C12:0, periplasm), encoded by BM116_RS13450 [WP_083728589_1].
- ATP [cytosol] + H2O [cytosol] + Phosphatidylglycerol (ditetradecanoyl, n-C14:0) [cytosol] => ADP [cytosol] + H+ [cytosol] + Phosphate [cytosol] + Phosphatidylglycerol (ditetradecanoyl, n-C14:0) [periplasm]. Phosphatidylglycerol transport via ABC system (n-C14:0, periplasm), encoded by BM116_RS13450 [WP_083728589_1].
- ATP [cytosol] + H2O [cytosol] + Phosphatidylglycerol (ditetradec-7-enoyl, n-C14:1) [cytosol] => ADP [cytosol] + H+ [cytosol] + Phosphate [cytosol] + Phosphatidylglycerol (ditetradec-7-enoyl, n-C14:1) [periplasm]. Phosphatidylglycerol transport via ABC system (n-C14:1, periplasm), encoded by BM116_RS13450 [WP_083728589_1].
- ATP [cytosol] + H2O [cytosol] + Phosphatidylglycerol (dihexadecanoyl, n-C16:0) [cytosol] => ADP [cytosol] + H+ [cytosol] + Phosphate [cytosol] + Phosphatidylglycerol (dihexadecanoyl, n-C16:0) [periplasm]. Phosphatidylglycerol transport via ABC system (n-C16:0, periplasm), encoded by BM116_RS13450 [WP_083728589_1].
- ATP [cytosol] + H2O [cytosol] + Phosphatidylglycerol (dihexadec-9-enoyl, n-C16:1) [cytosol] => ADP [cytosol] + H+ [cytosol] + Phosphate [cytosol] + Phosphatidylglycerol (dihexadec-9-enoyl, n-C16:1) [periplasm]. Phosphatidylglycerol transport via ABC system (n-C16:1, periplasm), encoded by BM116_RS13450 [WP_083728589_1].
- ATP [cytosol] + H2O [cytosol] + Phosphatidylglycerol (dioctadecanoyl, n-C18:0) [cytosol] => ADP [cytosol] + H+ [cytosol] + Phosphate [cytosol] + Phosphatidylglycerol (dioctadecanoyl, n-C18:0) [periplasm]. Phosphatidylglycerol transport via ABC system (n-C18:0, periplasm), encoded by BM116_RS13450 [WP_083728589_1].
- ATP [cytosol] + H2O [cytosol] + Phosphatidylglycerol (dioctadec-11-enoyl, n-C18:1) [cytosol] => ADP [cytosol] + H+ [cytosol] + Phosphate [cytosol] + Phosphatidylglycerol (dioctadec-11-enoyl, n-C18:1) [periplasm]. Phosphatidylglycerol transport via ABC system (n-C18:1, periplasm), encoded by BM116_RS13450 [WP_083728589_1].
- ATP [cytosol] + H2O [cytosol] + Phosphatidylglycerophosphate (didodecanoyl, n-C12:0) [cytosol] => ADP [cytosol] + H+ [cytosol] + Phosphate [cytosol] + Phosphatidylglycerophosphate (didodecanoyl, n-C12:0) [periplasm]. Phosphatidylglycerophosphate transport via ABC system (n-C12:0, periplasm), encoded by msbA [WP_083725444_1] or BM116_RS13450 [WP_083728589_1].
- ATP [cytosol] + H2O [cytosol] + Phosphatidylglycerophosphate (ditetradecanoyl, n-C14:0) [cytosol] => ADP [cytosol] + H+ [cytosol] + Phosphate [cytosol] + Phosphatidylglycerophosphate (ditetradecanoyl, n-C14:0) [periplasm]. Phosphatidylglycerophosphate transport via ABC system (n-C14:0, periplasm), encoded by BM116_RS13450 [WP_083728589_1].
- ATP [cytosol] + H2O [cytosol] + Phosphatidylglycerophosphate (ditetradec-7-enoyl, n-C14:1) [cytosol] => ADP [cytosol] + H+ [cytosol] + Phosphate [cytosol] + Phosphatidylglycerophosphate (ditetradec-7-enoyl, n-C14:1) [periplasm]. Phosphatidylglycerophosphate transport via ABC system (n-C14:1, periplasm), encoded by BM116_RS13450 [WP_083728589_1].
- ATP [cytosol] + H2O [cytosol] + Phosphatidylglycerophosphate (dihexadecanoyl, n-C16:0) [cytosol] => ADP [cytosol] + H+ [cytosol] + Phosphate [cytosol] + Phosphatidylglycerophosphate (dihexadecanoyl, n-C16:0) [periplasm]. Phosphatidylglycerophosphate transport via ABC system (n-C16:0, periplasm), encoded by msbA [WP_083725444_1] or BM116_RS13450 [WP_083728589_1].
- ATP [cytosol] + H2O [cytosol] + Phosphatidylglycerophosphate (dihexadec-9-enoyl, n-C16:1) [cytosol] => ADP [cytosol] + H+ [cytosol] + Phosphate [cytosol] + Phosphatidylglycerophosphate (dihexadec-9-enoyl, n-C16:1) [periplasm]. Phosphatidylglycerophosphate transport via ABC system (n-C16:1, periplasm), encoded by msbA [WP_083725444_1] or BM116_RS13450 [WP_083728589_1].
- ATP [cytosol] + H2O [cytosol] + Phosphatidylglycerophosphate (dioctadecanoyl, n-C18:0) [cytosol] => ADP [cytosol] + H+ [cytosol] + Phosphate [cytosol] + Phosphatidylglycerophosphate (dioctadecanoyl, n-C18:0) [periplasm]. Phosphatidylglycerophosphate transport via ABC system (n-C18:0, periplasm), encoded by msbA [WP_083725444_1] or BM116_RS13450 [WP_083728589_1].
- ATP [cytosol] + H2O [cytosol] + Phosphatidylglycerophosphate (dioctadec-11-enoyl, n-C18:1) [cytosol] => ADP [cytosol] + H+ [cytosol] + Phosphate [cytosol] + Phosphatidylglycerophosphate (dioctadec-11-enoyl, n-C18:1) [periplasm]. Phosphatidylglycerophosphate transport via ABC system (n-C18:1, periplasm), encoded by msbA [WP_083725444_1] or BM116_RS13450 [WP_083728589_1].
- 3 Sodium [periplasm] + Phosphate [periplasm] => 3 Sodium [cytosol] + Phosphate [cytosol]. Phosphate transport in via three Na+ symporter (periplasm), encoded by BM116_RS07700 [WP_083724019_1].
- Sodium [periplasm] + (R)-Pantothenate [periplasm] => Sodium [cytosol] + (R)-Pantothenate [cytosol]. Pantothenate sodium symporter (periplasm), encoded by BM116_RS13345 [WP_083727074_1].
- H+ [periplasm] + Propionate (n-C3:0) [periplasm] => H+ [cytosol] + Propionate (n-C3:0) [cytosol]. H+/Propionate symporter (periplasm), encoded by BM116_RS16520 [WP_083727834_1].
- Sodium [periplasm] + Propionate (n-C3:0) [periplasm] => Sodium [cytosol] + Propionate (n-C3:0) [cytosol]. Na+/Propionate symporter (periplasm), encoded by putP [WP_083727475_1] or BM116_RS16520 [WP_083727834_1].
- ATP [cytosol] + H2O [cytosol] + L-Prolinylglycine [periplasm] => ADP [cytosol] + H+ [cytosol] + Phosphate [cytosol] + L-Prolinylglycine [cytosol]. L-Prolinylglycine (Pro-Gly) transport via ABC system (periplasm), no gene assigned.
- Sodium [periplasm] + L-Proline [periplasm] => Sodium [cytosol] + L-Proline [cytosol]. Na+/Proline-L symporter (periplasm), encoded by putP [WP_083727475_1].
- ATP [cytosol] + H2O [cytosol] + Putrescine [periplasm] => ADP [cytosol] + H+ [cytosol] + Phosphate [cytosol] + Putrescine [cytosol]. Putrescine transport via ABC system (periplasm) (EC 3.6.3.31), encoded by BM116_RS05165 [WP_083728655_1] or (BM116_RS16175 [WP_083728130_1] and BM116_RS16160 [WP_083728132_1] and BM116_RS16155 [WP_083728133_1] and BM116_RS16150 [WP_083728134_1]) or (BM116_RS16160 [WP_083728132_1] and BM116_RS16155 [WP_083728133_1] and BM116_RS16150 [WP_083728134_1] and BM116_RS16170 [WP_083728156_1]).
- P-methyltoluene [periplasm] <=> P-methyltoluene [cytosol]. P XYLtpp, no gene assigned.
- Sodium [periplasm] + Pyruvate [periplasm] => Sodium [cytosol] + Pyruvate [cytosol]. Pyruvate transport via sodium symport, encoded by BM116_RS16520 [WP_083727834_1].
- ATP [cytosol] + H2O [cytosol] + D-Ribose [periplasm] => ADP [cytosol] + H+ [cytosol] + Phosphate [cytosol] + D-Ribose [cytosol]. D-ribose transport via ABC system (periplasm) (EC 3.6.3.17), encoded by BM116_RS03355 [WP_083728542_1] or (WP_083725228.1 and BM116_RS06095 [WP_083726438_1] and BM116_RS03355 [WP_083728542_1]).
- ATP [cytosol] + H2O [cytosol] + Salmochelin-S4 [cytosol] => ADP [cytosol] + H+ [cytosol] + Phosphate [cytosol] + Salmochelin-S4 [periplasm]. Salmochelin S4 transport via ABC system periplasm, no gene assigned.
- Phosphoenolpyruvate [cytosol] + Sucrose [periplasm] => Pyruvate [cytosol] + Sucrose 6-phosphate [cytosol]. Sucrose transport via PEP:Pyr  (periplasm), no gene assigned.
- D-tartrate [periplasm] <=> D-tartrate [cytosol]. D Tartrate facilitated transport periplasm, no gene assigned.
- ATP [cytosol] + H2O [cytosol] + Taurine [periplasm] => ADP [cytosol] + H+ [cytosol] + Phosphate [cytosol] + Taurine [cytosol]. Taurine transport via ABC system (periplasm) (EC 3.6.3.36), encoded by (BM116_RS10385 [WP_083725545_1] and BM116_RS06155 [WP_083726414_1] and BM116_RS05175 [WP_083728657_1]) or (BM116_RS06155 [WP_083726414_1] and BM116_RS05170 [WP_083728656_1] and BM116_RS05175 [WP_083728657_1]).
- ATP [cytosol] + H2O [cytosol] + Thiamin [periplasm] => ADP [cytosol] + H+ [cytosol] + Phosphate [cytosol] + Thiamin [cytosol]. Thiamine transport via ABC system (periplasm), no gene assigned.
- Phosphoenolpyruvate [cytosol] + Trehalose [periplasm] => Pyruvate [cytosol] + Alpha,alpha'-Trehalose 6-phosphate [cytosol]. Trehalose transport via PEP:Pyr PTS (periplasm) (EC 2.7.1.69), no gene assigned.
- ATP [cytosol] + H2O [cytosol] + L-Valine [periplasm] => ADP [cytosol] + H+ [cytosol] + Phosphate [cytosol] + L-Valine [cytosol]. L-valine transport via ABC system (periplasm), encoded by BM116_RS04335 [WP_083723570_1] and livG [WP_083723572_1] and BM116_RS04315 [WP_083723574_1] and livH [WP_083723783_1] and livM [WP_083723785_1].
- H+ [periplasm] + L-Valine [periplasm] <=> H+ [cytosol] + L-Valine [cytosol]. L-valine reversible transport via proton symport (periplasm), encoded by WP_090475261.1.
- H+ [periplasm] + Xanthosine [periplasm] <=> H+ [cytosol] + Xanthosine [cytosol]. Xanthosine transport via proton symport (periplasm), no gene assigned.
- H+ [periplasm] + Arsenate [periplasm] <=> Arsenate [cytosol] + H+ [cytosol]. Arsenate reversible transport via symport (periplasm), no gene assigned.
- Arsenate [cytosol] + Sodium [periplasm] => Sodium [cytosol] + Arsenate [periplasm]. Arsenate transporter via sodium antiport (periplasm), encoded by arsB [WP_083729075_1].
- 1,5-Diaminopentane [cytosol] + H+ [periplasm] + L-Lysine [periplasm] => H+ [cytosol] + L-Lysine [cytosol] + 1,5-Diaminopentane [periplasm]. Lysine/Cadaverine antiporter (periplasm), no gene assigned.
- L-Lysine [cytosol] + H+ [periplasm] => H+ [cytosol] + L-Lysine [periplasm]. L-lysine transport out via proton antiport (cytoplasm to periplasm), encoded by BM116_RS04800 [WP_090475024_1].
- ATP [cytosol] + H2O [cytosol] + L-Lysine [periplasm] => ADP [cytosol] + H+ [cytosol] + L-Lysine [cytosol] + Phosphate [cytosol]. L-lysine transport via ABC system (periplasm) (EC 3.6.3.21), encoded by BM116_RS16445 [WP_083728203_1] and BM116_RS16440 [WP_083728204_1] and BM116_RS16435 [WP_083728205_1] and BM116_RS16430 [WP_083728206_1].
- H+ [periplasm] + D Arabinose [periplasm] => H+ [cytosol] + D Arabinose [cytosol]. D-arabinose transport via proton symport (periplasm), encoded by BM116_RS02330 [WP_083726208_1].
- H+ [periplasm] + D Arabinose [cytosol] => H+ [cytosol] + D Arabinose [periplasm]. D-arabinose transport via proton antiport (periplasm), encoded by WP_083728433.1.
- Lactose [cytosol] + H+ [periplasm] => H+ [cytosol] + Lactose [periplasm]. Lactose transport via proton aniport (periplasm), encoded by WP_083728433.1.
- H+ [periplasm] + Lactose [periplasm] <=> H+ [cytosol] + Lactose [cytosol]. Lactose transport via proton symport (periplasm), no gene assigned.
- ATP [cytosol] + H2O [cytosol] + L-Threonine [periplasm] => ADP [cytosol] + H+ [cytosol] + Phosphate [cytosol] + L-Threonine [cytosol]. L-threonine transport via ABC system (periplasm), encoded by BM116_RS04335 [WP_083723570_1] and livG [WP_083723572_1] and BM116_RS04315 [WP_083723574_1] and livH [WP_083723783_1] and livM [WP_083723785_1].
- L-Threonine [cytosol] + H+ [periplasm] => H+ [cytosol] + L-Threonine [periplasm]. L-threonine efflux transport via proton antiport (periplasm), encoded by BM116_RS02555 [WP_083726119_1].

Subsystem: Transport, Inner Membrane